EMBL GEMs Lutimaribacter saemankumensis DSM 28010: genome-scale metabolic model of Lutimaribacter saemankumensis DSM 28010
Built automatically with CarveMe from the RefSeq genome (Machado et al. 2018, PMID 30192979).

The model has 1583 reactions, 1162 metabolites and 807 genes. Metabolites by compartment: cytosol 849, periplasm 179, extracellular space 134.
The model file names no subsystems; reactions are grouped by the subsystem or pathway that their identifiers have in BiGG, VMH, KEGG or MetaCyc, so a group may be only a fragment of its pathway.

Subsystems (reactions, genes):
- Exchange and demand reactions: 135, 0
- Cofactor and Prosthetic Group Biosynthesis: 126, 99
- Cell Envelope Biosynthesis: 115, 46
- Glycerophospholipid metabolism: 114, 17
- Transport, Inner Membrane: 95, 77
- Nucleotide Salvage Pathway: 94, 49
- Transport, Outer Membrane Porin: 69, 4
- Alternate Carbon Metabolism: 64, 60
- Membrane Lipid Metabolism: 59, 43
- Transport: 51, 48
- Arginine and proline metabolism: 38, 36
- Inorganic Ion Transport and Metabolism: 36, 29
- Murein Recycling: 29, 16
- Transport, extracellular: 22, 15
- Tyrosine, Tryptophan, and Phenylalanine Metabolism: 22, 23
- Reactions with no subsystem: 22, 14
- Purine and Pyrimidine Biosynthesis: 20, 21
- Valine, leucine, and isoleucine metabolism: 19, 22
- Lipopolysaccharide Biosynthesis / Recycling: 19, 12
- Transport, Outer Membrane: 17, 6
- Oxidative Phosphorylation: 17, 22
- Glycolysis / Gluconeogenesis: 17, 17
- Lysine metabolism: 16, 9
- Methionine Metabolism: 14, 15
- PHAs Metabolism: 14, 2
- Murein Biosynthesis: 13, 8
- Amino acids and related molecules: 13, 9
- Threonine and Lysine Metabolism: 13, 15
- Folate Metabolism: 13, 10
- Cysteine Metabolism: 12, 16
- Histidine metabolism: 12, 15
- Pentose phosphate pathway: 12, 11
- Pyruvate metabolism: 11, 14
- Aromatic Compounds Degradation, B Ketoadipate pathway: 10, 9
- Membrane Metabolism: 10, 1
- Citric Acid Cycle: 9, 8
- 4 hydroxyphenylacetate catabolism: 8, 8
- Glycine and Serine Metabolism: 8, 9
- Amino Acid Metabolism: 7, 5
- Vitamins and Cofactor Biosynthesis: 7, 5
- Nitrogen metabolism: 7, 7
- Tyrosine metabolism: 6, 6
- Nucleotides and nucleic acids: 6, 5
- Lipids: 6, 5
- Aromatic Compound degradation: 5, 4
- Alanine and Aspartate Metabolism: 5, 8
- Carbohydrates and related molecules: 5, 4
- Polyprenyl Metabolism: 5, 2
- Central Metabolism: 5, 8
- Anaplerotic Reactions: 5, 7
- NAD Metabolism: 5, 4
- Methylglyoxal Metabolism: 4, 3
- Valine, leucine and isoleucine degradation: 4, 4
- Fatty acid synthesis: 4, 2
- Fatty Acid Degradation: 3, 6
- Propanoate metabolism: 3, 4
- Butanoate metabolism: 3, 2
- Lysine biosynthesis: 3, 2
- TCA cycle: 3, 5
- Other Amino Acid Metabolism: 3, 4
- Folate biosynthesis: 3, 1
- Pyrimidine catabolism: 3, 2
- Fatty acid activation: 3, 7
- Fructose and mannose metabolism: 3, 3
- Glutamate metabolism: 3, 6
- Glyoxylate and dicarboxylate metabolism: 3, 5
- Glycine, serine, alanine, and threonine metabolism: 3, 3
- Sulfur metabolism: 3, 0
- Aromatic Acid Breakdown: 2, 3
- Nucleotide Metabolism: 2, 2
- Nucleotides: 2, 2
- Glycerolipid metabolism: 2, 2
- Glycine, serine and threonine metabolism: 2, 2
- Alternate Carbon and Nitrogen source, Amines and Polyamines Metabolism: 2, 2
- Aromatic Compounds Degradation, Toluene Pathway: 2, 2
- Glycerolipid Synthesis: 2, 1
- Riboflavin metabolism: 2, 3
- Galactose metabolism: 2, 0
- Glyoxylate Metabolism: 2, 3
- Glutathione metabolism: 2, 3
- Biomass and maintenance functions: 2, 2
- Gluconeogenesis: 2, 2
- Respiration: 2, 2
- Benzoate degradation: 1, 2
- Carbohydrate Metabolism: 1, 0
- Pyruvate Met: 1, 1
- Purine metabolism (De novo): 1, 2
- Stickland Reaction: 1, 1
- Redox Metabolism: 1, 2
- beta-Alanine metabolism: 1, 0
- Putative Transporters: 1, 0
- Phenylacetyl-CoA pathway: 1, 3
- Fatty Acid Metabolism: 1, 0
- Methane metabolism: 1, 4
- Phosphate and sulfur: 1, 0
- Membrane bioenergetics: 1, 0
- One carbon pool by folate: 1, 2
- Purine metabolism: 1, 1
- Terpenoid backbone biosynthesis: 1, 1
- Fatty acid elongation: 1, 2
- Channel-type facilitator: 1, 5
- Inositol phosphate metabolism: 1, 0
- 1 2 Propanediol Catabolism: 1, 1
- Inositol Metabolism: 1, 1
- Energy Metabolism: 1, 1
- Other: 1, 0
- Phenylalanine metabolism: 1, 5
- Vitamin B6 metabolism: 1, 1
- Pyridoxine Metabolism: 1, 1
- Secondary transporters: 1, 0
- Cofactor Metabolism: 1, 0
- Alanine, aspartate and glutamate metabolism: 1, 2
- Oxidoreduction of electron transfer metabolites: 1, 1
- SUCC transport: 1, 1
- Cofactor and Prosthetic Group Metabolism: 1, 3
- Pyrimidine metabolism: 1, 1
- Thiamine metabolism: 1, 0
- Tryptophan metabolism: 1, 4
- UREA CYCLE: 1, 3
- Transport, ABC system: 1, 5

Biomass reaction Biomass reaction: 0.000215957 10-Formyltetrahydrofolate + 0.497466 L-Alanine + 0.000215957 S-Adenosyl-L-methionine + 0.286451 L-Arginine + 0.233442 L-Asparagine + 0.233442 L-Aspartate + 52.4155 ATP + 0.00504062 Calcium + 0.00504062 Chloride + 0.000557809 Coenzyme A + 9.68419e-05 Co2+ + 0.129292 CTP + 0.000686609 Cu2+ + 0.0886878 L-Cysteine + 0.0253397 DATP + 0.0261638 DCTP + 0.0261638 DGTP + 0.0253397 DTTP + 0.000215957 Flavin adenine dinucleotide oxidized + 0.00650293 Fe2+ + 0.00756142 Fe3+ + 0.254849 L-Glutamine + 0.254849 L-Glutamate + 0.59329 Glycine + 0.208303 GTP + 47.0666 H2O + 0.0917461 L-Histidine + 0.281354 L-Isoleucine + 0.189029 Potassium + 0.436303 L-Leucine + 0.332324 L-Lysine + 0.148832 L-Methionine + 0.00840103 Magnesium + 0.000215957 5,10-Methylenetetrahydrofolate + 0.000669178 Mn2+ + 9.68419e-05 Menaquinol 8 + 0.00177318 Nicotinamide adenine dinucleotide + 0.000432883 Nicotinamide adenine dinucleotide phosphate + 0.179414 L-Phenylalanine + 0.214074 L-Proline + 0.000215957 Pyridoxal 5'-phosphate + 0.000215957 Riboflavin + 0.208977 L-Serine + 0.004201 Sulfate + 0.000215957 5,6,7,8-Tetrahydrofolate + 0.000215957 Thiamine diphosphate + 0.245675 L-Threonine + 0.0550478 L-Tryptophan + 0.133541 L-Tyrosine + 0.0968419 Undecaprenyl-diphospho-N-acetylmuramoyl-(N-acetylglucosamine)-L-ala-D-glu-meso-2,6-diaminopimeloyl-D-ala-D-ala + 0.139553 UTP + 0.409798 L-Valine + 0.000330231 Zinc => 52.2462 ADP + 52.2462 H+ + 52.242 Phosphate + 0.749462 Diphosphate